L-phenylalanine biosynthesis in Clostridium taeniosporum

Class: Amino-acid biosynthesis. Proteins placed by automatic annotation (unreviewed entries).

Sub-pathway: phenylpyruvate from prephenate
Step 1 of 1: prephenate dehydratase (EC 4.2.1.51); chorismate mutase (EC 5.4.99.5). Genes: BGI42_12410 (A0A1D7XMZ3)
  prephenate + H(+) = 3-phenylpyruvate + CO2 + H2O [RHEA:21648]
  chorismate = prephenate [RHEA:13897]
